RNA biosynthesis > RNA polymerase II-dependent transcription > transcription termination > R-loop removal > R-loop reader protein (ALBA1/2)
Coffea canephora, MapMan bin assignment (PLAZA 5.0)

Identifier: 15.3.6.2.1
Parent bin: RNA biosynthesis > RNA polymerase II-dependent transcription > transcription termination > R-loop removal

Genes assigned to this bin (5):
- Cc02_g30960
- Cc03_g04900
- Cc04_g04170
- Cc06_g08650
- Cc08_g00910
